Pathway: Alanine, aspartate and glutamate metabolism - Camponotus floridanus (Florida carpenter ant)
KEGG pathway cfo00250
Organism: Camponotus floridanus (Florida carpenter ant) (Eukaryotes > Animals > Insects > Hymenoptera)
Genes are placed on KEGG's reference pathway by orthology. The organism may not use every step.
Class: Metabolism > Amino acid metabolism

## GABA (gamma-Aminobutyrate) shunt (module M00027, complete in this genome)
1) L-Glutamate => 4-Aminobutanoate. L-Glutamate <=> 4-Aminobutanoate + CO2 (R00261, EC 4.1.1.15). Catalysed by glutamate decarboxylase: Gad1 (105255578).
2) 4-Aminobutanoate <=> Succinate semialdehyde. 4-Aminobutanoate + 2-Oxoglutarate <=> Succinate semialdehyde + L-Glutamate (R01648, EC 2.6.1.19). Catalysed by 4-aminobutyrate aminotransferase / (S)-3-amino-2-methylpropionate transaminase: 105251346, 105251348.
3) Succinate semialdehyde => Succinate. Succinate semialdehyde + NAD+ + H2O <=> Succinate + NADH + H+ (R00713, EC 1.2.1.24). Catalysed by succinate-semialdehyde dehydrogenase: Ssadh (105255355).

## Further reactions
L-Glutamate <=> Ammonia + 2-Oxoglutarate. L-Glutamate + NAD+ + H2O <=> 2-Oxoglutarate + Ammonia + NADH + H+ (R00243, EC 1.4.1.3). Catalysed by glutamate dehydrogenase (NAD(P)+): Gdh (105249051).
L-Glutamine + 2-Oxoglutarate => L-Glutamate. 2 L-Glutamate + NAD+ <=> L-Glutamine + 2-Oxoglutarate + NADH + H+ (R00093, EC 1.4.1.14). Catalysed by glutamate synthase (NADH): 105259420.
L-Glutamate <=> Ammonia + 2-Oxoglutarate. L-Glutamate + NADP+ + H2O <=> 2-Oxoglutarate + Ammonia + NADPH + H+ (R00248, EC 1.4.1.3). Catalysed by glutamate dehydrogenase (NAD(P)+): Gdh.
L-Glutamate => L-Glutamine. ATP + L-Glutamate + Ammonia <=> ADP + Orthophosphate + L-Glutamine (R00253, EC 6.3.1.2). Catalysed by glutamine synthetase: Gs2 (105255968).
L-Glutamine => Ammonia + L-Glutamate. L-Glutamine + H2O <=> L-Glutamate + Ammonia (R00256, EC 3.5.1.2, 6.3.5.5). Catalysed by glutaminase: GLS (105252676); carbamoyl-phosphate synthase / aspartate carbamoyltransferase / dihydroorotase: rudimentary (105257739).
L-Glutamine => Carbamoyl phosphate. 2 ATP + L-Glutamine + HCO3- + H2O <=> 2 ADP + Orthophosphate + L-Glutamate + Carbamoyl phosphate (R00575, EC 6.3.5.5). Catalysed by carbamoyl-phosphate synthase / aspartate carbamoyltransferase / dihydroorotase: rudimentary.
2-Oxoglutaramate => 2-Oxoglutarate. 2-Oxoglutaramate + H2O <=> 2-Oxoglutarate + Ammonia (R00269, EC 3.5.1.3). Catalysed by omega-amidase: 105249399.
L-Glutamine => D-Glucosamine 6-phosphate. L-Glutamine + D-Fructose 6-phosphate <=> L-Glutamate + D-Glucosamine 6-phosphate (R00768, EC 2.6.1.16). Catalysed by glutamine---fructose-6-phosphate transaminase (isomerizing): 105254951.
L-Glutamine => 5-Phosphoribosylamine. 5-Phosphoribosylamine + Diphosphate + L-Glutamate <=> L-Glutamine + 5-Phospho-alpha-D-ribose 1-diphosphate + H2O (R01072, EC 2.4.2.14). Catalysed by amidophosphoribosyltransferase: 105253373.
(S)-1-Pyrroline-5-carboxylate <=> L-Glutamate. (S)-1-Pyrroline-5-carboxylate + NAD+ + 2 H2O <=> L-Glutamate + NADH + H+ (R00707, EC 1.2.1.88). Catalysed by 1-pyrroline-5-carboxylate dehydrogenase: P5CDh1 (105250811).
(S)-1-Pyrroline-5-carboxylate <=> L-Glutamate. (S)-1-Pyrroline-5-carboxylate + NADP+ + 2 H2O <=> L-Glutamate + NADPH + H+ (R00708, EC 1.2.1.88). Catalysed by 1-pyrroline-5-carboxylate dehydrogenase: P5CDh1.
L-Alanine <=> Pyruvate. L-Alanine + 2-Oxoglutarate <=> Pyruvate + L-Glutamate (R00258, EC 2.6.1.2). Catalysed by alanine transaminase: 105253797.
2-Oxosuccinamate => Oxaloacetate. 2-Oxosuccinamate + H2O <=> Oxaloacetate + Ammonia (R00348, EC 3.5.1.3). Catalysed by omega-amidase: 105249399.
L-Aspartate <=> Oxaloacetate. L-Aspartate + 2-Oxoglutarate <=> Oxaloacetate + L-Glutamate (R00355, EC 2.6.1.1). Catalysed by aspartate aminotransferase, cytoplasmic: Got1 (105251033); aspartate aminotransferase, mitochondrial: Got2 (105252514).
D-Aspartate => Oxaloacetate. D-Aspartate + H2O + Oxygen <=> Oxaloacetate + Ammonia + Hydrogen peroxide (R00359, EC 1.4.3.1). Catalysed by D-aspartate oxidase: Daao1 (105259280).
L-Asparagine => L-Aspartate. L-Asparagine + H2O <=> L-Aspartate + Ammonia (R00485, EC 3.5.1.1). Catalysed by L-asparaginase / beta-aspartyl-peptidase: 105254712.
L-Aspartate <=> L-Asparagine. ATP + L-Aspartate + L-Glutamine + H2O <=> AMP + Diphosphate + L-Asparagine + L-Glutamate (R00578, EC 6.3.5.4). Catalysed by asparagine synthase (glutamine-hydrolysing): AsnS (105253238).
L-Aspartate => N6-(1,2-Dicarboxyethyl)-AMP. GTP + IMP + L-Aspartate <=> GDP + Orthophosphate + N6-(1,2-Dicarboxyethyl)-AMP (R01135, EC 6.3.4.4). Catalysed by adenylosuccinate synthase: Adss (105249318).
N6-(1,2-Dicarboxyethyl)-AMP => Fumarate. N6-(1,2-Dicarboxyethyl)-AMP <=> Fumarate + AMP (R01083, EC 4.3.2.2). Catalysed by adenylosuccinate lyase: Adsl (105255680).
L-Aspartate => N-Carbamoyl-L-aspartate. Carbamoyl phosphate + L-Aspartate <=> Orthophosphate + N-Carbamoyl-L-aspartate (R01397, EC 2.1.3.2). Catalysed by carbamoyl-phosphate synthase / aspartate carbamoyltransferase / dihydroorotase: rudimentary.
L-Aspartate => N-(L-Arginino)succinate. ATP + L-Citrulline + L-Aspartate <=> AMP + Diphosphate + N-(L-Arginino)succinate (R01954, EC 6.3.4.5). Catalysed by argininosuccinate synthase: Ass (105250087).
N-(L-Arginino)succinate => Fumarate. N-(L-Arginino)succinate <=> Fumarate + L-Arginine (R01086, EC 4.3.2.1). Catalysed by argininosuccinate lyase: Argl (105259100).

## Modules complete in this genome
GABA (gamma-Aminobutyrate) shunt (M00027)
